L-histidine biosynthesis in Yoonia vestfoldensis

Class: Amino-acid biosynthesis. Proteins placed by automatic annotation (unreviewed entries).

Sub-pathway: L-histidine from 5-phospho-alpha-D-ribose 1-diphosphate
Step 1 of 9: ATP phosphoribosyltransferase (EC 2.4.2.17). Genes: hisG (LOKVESSMR4R_00603, A0A1Y0E949)
  1-(5-phospho-beta-D-ribosyl)-ATP + diphosphate = 5-phospho-alpha-D-ribose 1-diphosphate + ATP [RHEA:18473]
Step 2 of 9: phosphoribosyl-ATP diphosphatase (EC 3.6.1.31). Genes: hisE (LOKVESSMR4R_00973, A0A1Y0E9S1)
  1-(5-phospho-beta-D-ribosyl)-ATP + H2O = 1-(5-phospho-beta-D-ribosyl)-5'-AMP + diphosphate + H(+) [RHEA:22828]
Step 3 of 9: phosphoribosyl-AMP cyclohydrolase (EC 3.5.4.19); phosphoribosyl-ATP diphosphatase (EC 3.6.1.31). Genes: hisI (LOKVESSMR4R_01468, A0A1Y0EAY3)
  1-(5-phospho-beta-D-ribosyl)-5'-AMP + H2O = 1-(5-phospho-beta-D-ribosyl)-5-[(5-phospho-beta-D-ribosylamino)methylideneamino]imidazole-4-carboxamide [RHEA:20049]
  1-(5-phospho-beta-D-ribosyl)-ATP + H2O = 1-(5-phospho-beta-D-ribosyl)-5'-AMP + diphosphate + H(+) [RHEA:22828]
Step 4 of 9: 1-(5-phosphoribosyl)-5-[(5-phosphoribosylamino)methylideneamino]imidazole-4-carboxamide isomerase (EC 5.3.1.16). Genes: hisA (LOKVESSMR4R_00975, A0A1Y0E9M3)
  1-(5-phospho-beta-D-ribosyl)-5-[(5-phospho-beta-D-ribosylamino)methylideneamino]imidazole-4-carboxamide = 5-[(5-phospho-1-deoxy-D-ribulos-1-ylimino)methylamino]-1-(5-phospho-beta-D-ribosyl)imidazole-4-carboxamide [RHEA:15469]
Step 5 of 9: imidazole glycerol-phosphate synthase (EC 4.3.2.10). Genes: hisF (LOKVESSMR4R_00974, A0A1Y0E9L4)
  5-[(5-phospho-1-deoxy-D-ribulos-1-ylimino)methylamino]-1-(5-phospho-beta-D-ribosyl)imidazole-4-carboxamide + L-glutamine = D-erythro-1-(imidazol-4-yl)glycerol 3-phosphate + 5-amino-1-(5-phospho-beta-D-ribosyl)imidazole-4-carboxamide + L-glutamate + H(+) [RHEA:24793]
Step 5 of 9: imidazole glycerol-phosphate synthase (EC 4.3.2.10); glutaminase (EC 3.5.1.2). Genes: hisH (LOKVESSMR4R_00978, A0A1Y0E9Y1)
  5-[(5-phospho-1-deoxy-D-ribulos-1-ylimino)methylamino]-1-(5-phospho-beta-D-ribosyl)imidazole-4-carboxamide + L-glutamine = D-erythro-1-(imidazol-4-yl)glycerol 3-phosphate + 5-amino-1-(5-phospho-beta-D-ribosyl)imidazole-4-carboxamide + L-glutamate + H(+) [RHEA:24793]
  L-glutamine + H2O = L-glutamate + NH4(+) [RHEA:15889]
Step 6 of 9: imidazoleglycerol-phosphate dehydratase (EC 4.2.1.19). Genes: hisB (LOKVESSMR4R_00979, A0A1Y0EA73)
  D-erythro-1-(imidazol-4-yl)glycerol 3-phosphate = 3-(imidazol-4-yl)-2-oxopropyl phosphate + H2O [RHEA:11040]
Step 7 of 9: histidinol-phosphate transaminase (EC 2.6.1.9). Genes: hisC (LOKVESSMR4R_00453, A0A1Y0E8T5)
  L-histidinol phosphate + 2-oxoglutarate = 3-(imidazol-4-yl)-2-oxopropyl phosphate + L-glutamate [RHEA:23744]
Step 9 of 9: histidinol dehydrogenase (EC 1.1.1.23). Genes: hisD (LOKVESSMR4R_00883, A0A1Y0E9C7)
  L-histidinol + 2 NAD(+) + H2O = L-histidine + 2 NADH + 3 H(+) [RHEA:20641]
